Vesicle trafficking > ER export trafficking > Coat protein II (COPII) coatomer machinery > coat protein recruiting
Salvia bowleyana, MapMan bin assignment (PLAZA 5.0)

Identifier: 22.1.1.2
Parent bin: Vesicle trafficking > ER export trafficking > Coat protein II (COPII) coatomer machinery
Child terms with annotated genes: Vesicle trafficking > ER export trafficking > Coat protein II (COPII) coatomer machinery > coat protein recruiting > small GTPase (Sar1) (6); Vesicle trafficking > ER export trafficking > Coat protein II (COPII) coatomer machinery > coat protein recruiting > guanyl-nucleotide exchange factor (Sec12) (3); Vesicle trafficking > ER export trafficking > Coat protein II (COPII) coatomer machinery > coat protein recruiting > Sar1-GTPase-regulating protein (Sec16) (1)

Vesicle trafficking > ER export trafficking > Coat protein II (COPII) coatomer machinery > coat protein recruiting > small GTPase (Sar1) (6):
SalBow3G1149, SalBow8G4410, SalBow8G2108, SalBow7G0372, SalBow3G2511, SalBow2G0574

Vesicle trafficking > ER export trafficking > Coat protein II (COPII) coatomer machinery > coat protein recruiting > guanyl-nucleotide exchange factor (Sec12) (3):
SalBow1G5429, SalBow8G2514, SalBow7G0291

Vesicle trafficking > ER export trafficking > Coat protein II (COPII) coatomer machinery > coat protein recruiting > Sar1-GTPase-regulating protein (Sec16) (1):
- SalBow6G4166
